Protein modification > lipidation > Cys-linked prenylation > type-I protein prenyltransferase heterodimer
Beta vulgaris, MapMan bin assignment (PLAZA 5.0)

Identifier: 18.3.2.1
Parent bin: Protein modification > lipidation > Cys-linked prenylation
Child terms with annotated genes: Protein modification > lipidation > Cys-linked prenylation > type-I protein prenyltransferase heterodimer > subunit alpha (1); Protein modification > lipidation > Cys-linked prenylation > type-I protein prenyltransferase heterodimer > subunit beta (2)

Protein modification > lipidation > Cys-linked prenylation > type-I protein prenyltransferase heterodimer > subunit alpha (1):
EL10Ac3g05921

Protein modification > lipidation > Cys-linked prenylation > type-I protein prenyltransferase heterodimer > subunit beta (2):
EL10Ac2g02398, EL10Ac2g03391
